AGORA2 Serratia marcescens subsp marcescens Db11: Unassigned
Organism: Serratia marcescens subsp marcescens Db11
5 reactions and 5 genes.

1. Propanoate:CoA ligase (AMP-forming) irreversible
   ATP + proton + Propionate => Propinol adenylate + Diphosphate  (cytosol)
   Genes: g.245248.CDS.4666

2. Propinol Adenylate:Coa Ligase (AMP-Forming) Ec:6.2.1.17 Ec:6.2.1.1
   Propinol adenylate + Coenzyme A <=> AMP + proton + Propanoyl-CoA  (cytosol)
   Genes: g.245248.CDS.4666

3. ATP:(R)-Glycerate 3-Phosphotransferase Ec:2.7.1.31
   ATP + D-glycerate => 3-Phospho-D-glycerate + ADP + proton  (cytosol)
   Genes: g.245248.CDS.279 or (g.245248.CDS.1432 or g.245248.CDS.1792)

4. Isocitrate:NADP+ Oxidoreductase (Decarboxylating) Ec:1.1.1.42
   Isocitrate + Nicotinamide adenine dinucleotide phosphate <=> oxalatosuccinate(3-) + proton + Nicotinamide adenine dinucleotide phosphate - reduced  (cytosol)
   Genes: g.245248.CDS.1461

5. Oxalosuccinate:NADP+ Oxidoreductase (Decarboxylating) Ec:1.1.1.42
   oxalatosuccinate(3-) + proton => 2-Oxoglutarate + Carbon dioxide  (cytosol)
   Genes: g.245248.CDS.1461

Genes: g.245248.CDS.1461, g.245248.CDS.4666, g.245248.CDS.279, g.245248.CDS.1432, g.245248.CDS.1792